CTP biosynthesis via de novo pathway in Treponema succinifaciens DSM 2489

Class: Pyrimidine metabolism. Proteins placed by automatic annotation (unreviewed entries).

Sub-pathway: UDP from UMP (UMPK route)
Step 1 of 1: UMP kinase (EC 2.7.4.22). Genes: Tresu_2287 (F2NWG2)
  UMP + ATP = UDP + ADP [RHEA:24400]

Sub-pathway: CTP from UDP
Step 2 of 2: CTP synthase (glutamine hydrolyzing) (EC 6.3.4.2). Genes: pyrG (Tresu_0207, F2NWX1)
  UTP + L-glutamine + ATP + H2O = CTP + L-glutamate + ADP + phosphate + 2 H(+) [RHEA:26426]
  L-glutamine + H2O = L-glutamate + NH4(+) [RHEA:15889]
  UTP + NH4(+) + ATP = CTP + ADP + phosphate + 2 H(+) [RHEA:16597]
